MapMan bin: Nutrient uptake > metal homeostasis > iron > long-distance iron transport > metal chelator nicotianamine transporter (TCR)
Species: Capsicum annuum
Database: MapMan bin assignment (PLAZA 5.0)
Identifier: 25.4.2.5.3
Parent bin: Nutrient uptake > metal homeostasis > iron > long-distance iron transport

Genes assigned to this bin (6):
- CAN.G730.35
- CAN.G588.105
- CAN.G234.15
- CAN.G311.77
- CAN.G126.20
- CAN.G401.20
